4 hydroxyphenylacetate catabolism in Polaribacter atrinae KACC 17473
Subsystem of EMBL GEMs Polaribacter atrinae KACC 17473, a genome-scale metabolic model of Polaribacter atrinae KACC 17473. It holds 7 reactions and 2 genes.
The model file names no subsystems; reactions are grouped by the subsystem or pathway that their identifiers have in BiGG, VMH, KEGG or MetaCyc, so a group may be only a fragment of its pathway.

- Flavin adenine dinucleotide reduced + O2 + 4-Hydroxyphenylacetate → Flavin adenine dinucleotide oxidized + H2O + 3-4-Dihydroxyphenylacetate in the cytosol. 4 hydroxyphenylacetate 3 monooxygenase FADH2 (EC 1.14.14.9), no gene assigned.
- O2 + 3-4-Dihydroxyphenylacetate → H+ + 2-Hydroxy-5-carboxymethylmuconate-Semialdehyde in the cytosol. 3 4 dihydroxyphenylacetate 2 3 dioxygenase (EC 1.13.11.15), no gene assigned.
- H2O + Nicotinamide adenine dinucleotide + 2-Hydroxy-5-carboxymethylmuconate-Semialdehyde → 2 H+ + Nicotinamide adenine dinucleotide - reduced + 5-Carboxymethyl-2-hydroxymuconate in the cytosol. 4 carboxy 2 hydroxymuconate 6 semialdehyde dehydrogenase (EC 1.2.1.60), no gene assigned.
- 5-Carboxymethyl-2-hydroxymuconate → 5-Carboxy-2-oxohept-3-enedioate in the cytosol. 5 carboxymethyl 2 hydroxymuconate delta isomerase (EC 5.3.3.10), encoded by WP_068449992.1.
- H+ + 5-Carboxy-2-oxohept-3-enedioate → CO2 + 2-Hydroxyhepta-2-4-dienedioate in the cytosol. 5 carboxy 2 oxohept 3 enedioate decarboxylation, encoded by WP_068449911.1.
- H2O + 2-Hydroxyhepta-2-4-dienedioate → 4-Hydroxy-2-ketopimelate in the cytosol. 2hh24dd hydratase, no gene assigned.
- 4-Hydroxy-2-ketopimelate → Pyruvate + Succinic semialdehyde in the cytosol. 4h2kpi Lyase (EC 4.1.2.52), no gene assigned.